EMBL GEMs Leucothrix mucor DSM 2157: Transport, extracellular
Organism: Leucothrix mucor DSM 2157
29 reactions and 20 genes.
The model file names no subsystems; reactions are grouped by the subsystem or pathway that their identifiers have in BiGG, VMH, KEGG or MetaCyc, so a group may be only a fragment of its pathway.

- Acetoacetate [extracellular space] + H+ [extracellular space] ⇌ Acetoacetate [cytosol] + H+ [cytosol]. Acetoacetate transport via proton symport, no gene assigned.
- Acetaldehyde [extracellular space] ⇌ Acetaldehyde [cytosol]. Acetaldehyde reversible transport, spontaneous (no gene).
- Adenine [extracellular space] + H+ [extracellular space] → Adenine [cytosol] + H+ [cytosol]. Adenine transport in via proton symport, encoded by WP_022951275.1.
- L-Alanine [extracellular space] + H+ [extracellular space] ⇌ L-Alanine [cytosol] + H+ [cytosol]. L alanine reversible transport via proton symport, encoded by WP_022953511.1 or WP_026744982.1.
- L-Alanine [extracellular space] + Sodium [extracellular space] → L-Alanine [cytosol] + Sodium [cytosol]. Alanine-Sodium symporter, encoded by WP_026744982.1.
- Benzoate [extracellular space] ⇌ Benzoate [cytosol]. Benzoate transport (diffusion), spontaneous (no gene).
- 1,5-Diaminopentane [cytosol] + H+ [extracellular space] + L-Lysine [extracellular space] → H+ [cytosol] + L-Lysine [cytosol] + 1,5-Diaminopentane [extracellular space]. Lysine/Cadaverine antiporter, no gene assigned.
- Choline [extracellular space] + H+ [extracellular space] ⇌ Choline [cytosol] + H+ [cytosol]. Choline transport via proton symport, no gene assigned.
- CO2 [extracellular space] ⇌ CO2 [cytosol]. CO2 transporter via diffusion, spontaneous (no gene).
- H+ [extracellular space] + D-Lactate [extracellular space] ⇌ H+ [cytosol] + D-Lactate [cytosol]. D lactate transport via proton symport, encoded by WP_022950985.1 or WP_022954249.1.
- ATP [cytosol] + H2O [cytosol] + Deoxyribose [extracellular space] → ADP [cytosol] + H+ [cytosol] + Phosphate [cytosol] + Deoxyribose [cytosol]. Deoxyribose transport via ABC system, no gene assigned.
- Ethanolamine [extracellular space] ⇌ Ethanolamine [cytosol]. Ethanolamine transport via diffusion  extracellular, no gene assigned.
- Glycolate [extracellular space] + H+ [extracellular space] ⇌ Glycolate [cytosol] + H+ [cytosol]. Glycolate transport via proton symport, reversible, encoded by WP_022954249.1.
- Glycine [extracellular space] + H+ [extracellular space] ⇌ Glycine [cytosol] + H+ [cytosol]. Glycine reversible transport via proton symport, encoded by WP_026744982.1.
- Guanine [extracellular space] + H+ [extracellular space] → Guanine [cytosol] + H+ [cytosol]. Guanine reversible transport via proton symport, encoded by WP_022951275.1.
- H2O [extracellular space] ⇌ H2O [cytosol]. H2O transport via diffusion, encoded by WP_022952456.1 (can also be spontaneous).
- Hydrogen sulfide [extracellular space] ⇌ Hydrogen sulfide [cytosol]. H2St, spontaneous (no gene).
- H+ [extracellular space] + Potassium [extracellular space] → H+ [cytosol] + Potassium [cytosol]. Potassium reversible transport  via proton symport, encoded by WP_022950655.1 or WP_022951143.1 or WP_022951826.1.
- H+ [extracellular space] + Lactose [extracellular space] ⇌ H+ [cytosol] + Lactose [cytosol]. Lactose transport via proton symport, no gene assigned.
- H+ [extracellular space] + L-Lactate [extracellular space] ⇌ H+ [cytosol] + L-Lactate [cytosol]. L lactate reversible transport via proton symport, encoded by WP_022954249.1.
- Sodium [cytosol] + H+ [extracellular space] → H+ [cytosol] + Sodium [extracellular space]. Sodium proton antiporter  HNA is 11, encoded by WP_022950880.1 or WP_022950881.1 or WP_022950883.1 or WP_022952788.1 or WP_026744451.1 or WP_026744452.1.
- Ammonium [extracellular space] ⇌ Ammonium [cytosol]. Ammonia reversible transport, encoded by WP_022952746.1 (can also be spontaneous).
- Nitric oxide [extracellular space] ⇌ Nitric oxide [cytosol]. NO transport (diffusion), no gene assigned.
- O2 [extracellular space] ⇌ O2 [cytosol]. O2 transport  diffusion, spontaneous (no gene).
- H+ [extracellular space] + Phosphate [extracellular space] ⇌ H+ [cytosol] + Phosphate [cytosol]. Phosphate reversible transport via symport, encoded by WP_022954683.1.
- Sodium [extracellular space] + L-Proline [extracellular space] → Sodium [cytosol] + L-Proline [cytosol]. Na+/Proline-L symporter, encoded by WP_040504651.1.
- Pyridoxine [extracellular space] ⇌ Pyridoxine [cytosol]. Pyridoxine transport via diffusion, no gene assigned.
- 2 Sodium [extracellular space] + Sulfate [extracellular space] → 2 Sodium [cytosol] + Sulfate [cytosol]. SO4t4 2, encoded by WP_022950894.1.
- Spermidine [cytosol] + H+ [extracellular space] → H+ [cytosol] + Spermidine [extracellular space]. Spermidine transport out via proton antiport, encoded by WP_022954408.1.